One subsystem of AGORA2 Herbaspirillum huttiense 1147, a genome-scale metabolic model of Herbaspirillum huttiense 1147, version 2.01: 23 reactions and 18 genes.
Reactions are grouped by the subsystem they have in other AGORA2 strains.

1. succinate dehyrdogenase, EC 1.3.99.1
   FADH2 + Ubiquinone-8 ⇌ FAD + Ubiquinol-8  (cytoplasm)
   Genes: (Herbaspirillum_huttiense_1147__.RAST.CDS.1493 and Herbaspirillum_huttiense_1147__.RAST.CDS.1494) or Herbaspirillum_huttiense_1147__.RAST.CDS.1496 or Herbaspirillum_huttiense_1147__.RAST.CDS.1495
   MetaNetX MNXR84240

2. 3-Carboxy-1-hydroxypropyl-ThPP:lipoamide, EC 1.2.4.2
   3-Carboxy-1-hydroxypropyl-ThPP + lipoamide ⇌ S-Succinyldihydrolipoamide + Thiamine diphosphate  (cytoplasm)
   Genes: Herbaspirillum_huttiense_1147__.RAST.CDS.1490 or Herbaspirillum_huttiense_1147__.RAST.CDS.282
   MetaNetX MNXR79613

3. 2-oxoglutarate dehydrogenase, EC 1.2.4.2
   2-Oxoglutarate + H+ + Thiamine diphosphate → 3-Carboxy-1-hydroxypropyl-ThPP + CO2  (cytoplasm)
   Genes: Herbaspirillum_huttiense_1147__.RAST.CDS.1490 or Herbaspirillum_huttiense_1147__.RAST.CDS.282
   MetaNetX MNXR70375

4. aconitase (half-reaction A, Citrate hydro-lyase), EC 4.2.1.3
   Citrate ⇌ cis-Aconitate + H2O  (cytoplasm)
   Genes: Herbaspirillum_huttiense_1147__.RAST.CDS.1501 and Herbaspirillum_huttiense_1147__.RAST.CDS.1501
   MetaNetX MNXR443

5. aconitase (half-reaction B, Isocitrate hydro-lyase), EC 4.2.1.3
   cis-Aconitate + H2O ⇌ Isocitrate  (cytoplasm)
   Genes: Herbaspirillum_huttiense_1147__.RAST.CDS.1501 and Herbaspirillum_huttiense_1147__.RAST.CDS.1501
   MetaNetX MNXR30609

6. isocitrate dehydrogenase NAD irreversible
   Isocitrate + NAD+ → 2-Oxoglutarate + CO2 + NADH  (cytoplasm)

7. Isocitrate Dehydrogenase (NADP), EC 1.1.1.42
   Isocitrate + NADP+ → 2-Oxoglutarate + CO2 + NADPH  (cytoplasm)

8. Isocitrate lyase, EC 4.1.3.1
   Isocitrate → glyoxylate + Succinate  (cytoplasm)
   Genes: Herbaspirillum_huttiense_1147__.RAST.CDS.881
   MetaNetX MNXR31733

9. succinate dehydrogenase, EC 1.3.5.2
   FAD + Succinate ⇌ FADH2 + Fumarate  (cytoplasm)
   Genes: Herbaspirillum_huttiense_1147__.RAST.CDS.1496 or Herbaspirillum_huttiense_1147__.RAST.CDS.1495 or (Herbaspirillum_huttiense_1147__.RAST.CDS.1494 and Herbaspirillum_huttiense_1147__.RAST.CDS.1493 and unknown gene)
   MetaNetX MNXR82874

10. fumarate reductase, EC 1.3.99.1
   Fumarate + Menaquinol 8 → Menaquinone 8 + Succinate  (cytoplasm)
   Genes: Herbaspirillum_huttiense_1147__.RAST.CDS.1494 or (unknown gene and Herbaspirillum_huttiense_1147__.RAST.CDS.1496 and unknown gene and Herbaspirillum_huttiense_1147__.RAST.CDS.1495 and unknown genes or (Herbaspirillum_huttiense_1147__.RAST.CDS.1493 and Herbaspirillum_huttiense_1147__.RAST.CDS.1494)
   MetaNetX MNXR26704

11. Malate dehydrogenase (menaquinone 8 as acceptor), EC 1.1.5.4
   L-malate + Menaquinone 8 → Menaquinol 8 + Oxaloacetate  (cytoplasm)
   Genes: Herbaspirillum_huttiense_1147__.RAST.CDS.2693
   MetaNetX MNXR26688

12. citrate synthase, EC 2.3.3.1, 2.3.3.16, 2.3.3.3
   Acetyl-CoA + H2O + Oxaloacetate → Citrate + CoA + H+  (cytoplasm)

13. Citrate Lyase, EC 4.1.3.6
   Citrate → Acetate + Oxaloacetate  (cytoplasm)
   Rhea 10763; KEGG R00362; MetaNetX MNXR96731

14. Malate Dehydrogenase, EC 1.1.1.299, 1.1.1.37
   L-malate + NAD+ ⇌ H+ + NADH + Oxaloacetate  (cytoplasm)
   Genes: Herbaspirillum_huttiense_1147__.RAST.CDS.1498 or Herbaspirillum_huttiense_1147__.RAST.CDS.1937
   Rhea 21435; KEGG R00342; MetaNetX MNXR101439

15. Oxaloacetate synthase, reversible, EC 2.3.3.1, 2.3.3.3, 4.1.3.7
   Citrate + CoA + H+ ⇌ Acetyl-CoA + H2O + Oxaloacetate  (cytoplasm)
   Genes: Herbaspirillum_huttiense_1147__.RAST.CDS.1491 or Herbaspirillum_huttiense_1147__.RAST.CDS.398
   MetaNetX MNXR1298

16. succinate dehydrogenase (irreversible), EC 1.3.5.2
   Ubiquinone-8 + Succinate → Fumarate + Ubiquinol-8  (cytoplasm)
   Genes: Herbaspirillum_huttiense_1147__.RAST.CDS.1494 or unknown genes and Herbaspirillum_huttiense_1147__.RAST.CDS.1495 and Herbaspirillum_huttiense_1147__.RAST.CDS.1496 and unknown gene) or (Herbaspirillum_huttiense_1147__.RAST.CDS.1494 and Herbaspirillum_huttiense_1147__.RAST.CDS.1493)
   MetaNetX MNXR69008

17. fumarate reductase, EC 1.3.99.1
   2-Demethylmenaquinol 8 + Fumarate → 2-Demethylmenaquinone 8 + Succinate  (cytoplasm)
   Genes: Herbaspirillum_huttiense_1147__.RAST.CDS.1494 or unknown genes and Herbaspirillum_huttiense_1147__.RAST.CDS.1495 and Herbaspirillum_huttiense_1147__.RAST.CDS.1496 and unknown gene) or (Herbaspirillum_huttiense_1147__.RAST.CDS.1494 and Herbaspirillum_huttiense_1147__.RAST.CDS.1493)
   MetaNetX MNXR69006

18. succinyl-CoA synthetase (ADP-forming), EC 6.2.1.5
   ATP + CoA + Succinate ⇌ ADP + phosphate + Succinyl-CoA  (cytoplasm)
   Genes: Herbaspirillum_huttiense_1147__.RAST.CDS.4275 and Herbaspirillum_huttiense_1147__.RAST.CDS.4274
   MetaNetX MNXR4958

19. succinyl-CoA:enzyme N6-(dihydrolipoyl)lysine S-succinyltransferase, irreversible
   dihydrolipoamide + Succinyl-CoA → S-Succinyldihydrolipoamide + CoA  (cytoplasm)
   Genes: Herbaspirillum_huttiense_1147__.RAST.CDS.1489

20. fumarate reductase, EC 1.3.99.1
   Fumarate + Ubiquinol-8 → Ubiquinone-8 + Succinate  (cytoplasm)

21. Fumarase, EC 4.2.1.2
   Fumarate + H2O ⇌ L-malate  (cytoplasm)
   Genes: Herbaspirillum_huttiense_1147__.RAST.CDS.4634 or Herbaspirillum_huttiense_1147__.RAST.CDS.4665
   Rhea 12463; KEGG R01082; MetaNetX MNXR99705

22. (S)-Malate:FAD oxidoreductase, irreversible
   FAD + L-malate → FADH2 + Oxaloacetate  (cytoplasm)
   Genes: Herbaspirillum_huttiense_1147__.RAST.CDS.2693

23. Malate dehydrogenase (ubiquinone 8 as acceptor), EC 1.1.5.4
   L-malate + Ubiquinone-8 → Oxaloacetate + Ubiquinol-8  (cytoplasm)
   Genes: Herbaspirillum_huttiense_1147__.RAST.CDS.2693
   MetaNetX MNXR69427

Genes: Herbaspirillum_huttiense_1147__.RAST.CDS.1490, Herbaspirillum_huttiense_1147__.RAST.CDS.282, Herbaspirillum_huttiense_1147__.RAST.CDS.1501, Herbaspirillum_huttiense_1147__.RAST.CDS.1494, Herbaspirillum_huttiense_1147__.RAST.CDS.1496, Herbaspirillum_huttiense_1147__.RAST.CDS.1495, Herbaspirillum_huttiense_1147__.RAST.CDS.1493, Herbaspirillum_huttiense_1147__.RAST.CDS.4634, Herbaspirillum_huttiense_1147__.RAST.CDS.4665, Herbaspirillum_huttiense_1147__.RAST.CDS.881, Herbaspirillum_huttiense_1147__.RAST.CDS.2693, Herbaspirillum_huttiense_1147__.RAST.CDS.1498, Herbaspirillum_huttiense_1147__.RAST.CDS.1937, Herbaspirillum_huttiense_1147__.RAST.CDS.1491, Herbaspirillum_huttiense_1147__.RAST.CDS.398, Herbaspirillum_huttiense_1147__.RAST.CDS.4275, Herbaspirillum_huttiense_1147__.RAST.CDS.4274, Herbaspirillum_huttiense_1147__.RAST.CDS.1489

Subsystem: Citric acid cycle